# Valine, leucine and isoleucine degradation - Rhizobium lusitanum
KEGG pathway rls00280
Organism: Rhizobium lusitanum (Prokaryotes > Bacteria > Alphaproteobacteria > Rhizobium)
The steps and any description are KEGG's general ones. This genome's genes are matched to them by orthology.
Class: Metabolism > Amino acid metabolism

Propanoyl-CoA metabolism, propanoyl-CoA => succinyl-CoA (module M00741, complete in this genome)
1. Propanoyl-CoA => (S)-Methylmalonyl-CoA. ATP + Propanoyl-CoA + HCO3- <=> ADP + Orthophosphate + (S)-Methylmalonyl-CoA (R01859, EC 6.4.1.3). Catalysed by propionyl-CoA carboxylase alpha subunit: HB780_16185; propionyl-CoA carboxylase beta subunit: HB780_16215; acetyl-CoA/propionyl-CoA/long-chain acyl-CoA carboxylase, biotin carboxylase, biotin carboxyl carrier protein: HB780_01575.
2. (S)-Methylmalonyl-CoA <=> (R)-Methylmalonyl-CoA. (R)-Methylmalonyl-CoA <=> (S)-Methylmalonyl-CoA (R02765, EC 5.1.99.1). Catalysed by methylmalonyl-CoA/ethylmalonyl-CoA epimerase: mce (HB780_32700).
3. (R)-Methylmalonyl-CoA <=> Succinyl-CoA (R00833, EC 5.4.99.2). Catalysed by methylmalonyl-CoA mutase: scpA (HB780_30830), HB780_30835.

Leucine degradation, leucine => acetoacetate + acetyl-CoA (module M00036, partly present)
1. L-Leucine <=> 4-Methyl-2-oxopentanoate. L-Leucine + 2-Oxoglutarate <=> 4-Methyl-2-oxopentanoate + L-Glutamate (R01090, EC 2.6.1.42). Catalysed by branched-chain amino acid aminotransferase: HB780_04425, HB780_30910.
2. 4-Methyl-2-oxopentanoate + Enzyme N6-(lipoyl)lysine => [Dihydrolipoyllysine-residue (2-methylpropanoyl)transferase] S-(3-methylbutanoyl)dihydrolipoyllysine. 4-Methyl-2-oxopentanoate + Thiamin diphosphate <=> 3-Methyl-1-hydroxybutyl-ThPP + CO2 (R07601, EC 1.2.4.4). Catalysed by 2-oxoisovalerate dehydrogenase E1 component: HB780_19925. Then: 3-Methyl-1-hydroxybutyl-ThPP + Enzyme N6-(lipoyl)lysine <=> [Dihydrolipoyllysine-residue (2-methylpropanoyl)transferase] S-(3-methylbutanoyl)dihydrolipoyllysine + Thiamin diphosphate (R07602, EC 1.2.4.4). Catalysed by 2-oxoisovalerate dehydrogenase E1 component: HB780_19925.
3. [Dihydrolipoyllysine-residue (2-methylpropanoyl)transferase] S-(3-methylbutanoyl)dihydrolipoyllysine => 3-Methylbutanoyl-CoA + Enzyme N6-(dihydrolipoyl)lysine. Reaction R04097. No gene is listed for this step.
4. Enzyme N6-(dihydrolipoyl)lysine => Enzyme N6-(lipoyl)lysine. Enzyme N6-(dihydrolipoyl)lysine + NAD+ <=> Enzyme N6-(lipoyl)lysine + NADH + H+ (R07618, EC 1.8.1.4). Catalysed by dihydrolipoyl dehydrogenase: lpdA (HB780_15385), HB780_23760.
5. From the product of step 3: 3-Methylbutanoyl-CoA => 3-Methylcrotonyl-CoA. 3-Methylbutanoyl-CoA + FAD <=> 3-Methylcrotonyl-CoA + FADH2 (R04095, EC 1.3.8.4, 1.3.8.7). Catalysed by acyl-CoA dehydrogenase: HB780_00910, HB780_06665, HB780_24925; isovaleryl-CoA dehydrogenase: HB780_30780.
6. 3-Methylcrotonyl-CoA => 3-Methylglutaconyl-CoA. ATP + 3-Methylcrotonyl-CoA + HCO3- <=> ADP + Orthophosphate + 3-Methylglutaconyl-CoA (R04138, EC 6.4.1.4). Catalysed by 3-methylcrotonyl-CoA carboxylase alpha subunit: HB780_30790; 3-methylcrotonyl-CoA carboxylase beta subunit: HB780_30785.
7. 3-Methylglutaconyl-CoA <=> (S)-3-Hydroxy-3-methylglutaryl-CoA. (S)-3-Hydroxy-3-methylglutaryl-CoA <=> 3-Methylglutaconyl-CoA + H2O (R02085, EC 4.2.1.18). Catalysed by methylglutaconyl-CoA hydratase: HB780_30800.
8. (S)-3-Hydroxy-3-methylglutaryl-CoA => Acetoacetate. Reaction R01360. No gene is listed for this step.

Further reactions
* 3-Methyl-2-oxobutanoic acid + Thiamin diphosphate => 2-Methyl-1-hydroxypropyl-ThPP. 3-Methyl-2-oxobutanoic acid + Thiamin diphosphate <=> 2-Methyl-1-hydroxypropyl-ThPP + CO2 (R07599, EC 1.2.4.4). Catalysed by 2-oxoisovalerate dehydrogenase E1 component: HB780_19925.
* 2-Methyl-1-hydroxypropyl-ThPP + Enzyme N6-(lipoyl)lysine <=> [Dihydrolipoyllysine-residue (2-methylpropanoyl)transferase] S-(2-methylpropanoyl)dihydrolipoyllysine + Thiamin diphosphate (R07600, EC 1.2.4.4). Catalysed by 2-oxoisovalerate dehydrogenase E1 component: HB780_19925.
* (S)-3-Methyl-2-oxopentanoic acid + Thiamin diphosphate => 2-Methyl-1-hydroxybutyl-ThPP. (S)-3-Methyl-2-oxopentanoic acid + Thiamin diphosphate <=> 2-Methyl-1-hydroxybutyl-ThPP + CO2 (R07603, EC 1.2.4.4). Catalysed by 2-oxoisovalerate dehydrogenase E1 component: HB780_19925.
* Enzyme N6-(lipoyl)lysine + 2-Methyl-1-hydroxybutyl-ThPP => [Dihydrolipoyllysine-residue (2-methylpropanoyl)transferase] S-(2-methylbutanoyl)dihydrolipoyllysine + Thiamin diphosphate. 2-Methyl-1-hydroxybutyl-ThPP + Enzyme N6-(lipoyl)lysine <=> [Dihydrolipoyllysine-residue (2-methylpropanoyl)transferase] S-(2-methylbutanoyl)dihydrolipoyllysine + Thiamin diphosphate (R07604, EC 1.2.4.4). Catalysed by 2-oxoisovalerate dehydrogenase E1 component: HB780_19925.
* (S)-2-Methylbutanoyl-CoA => 2-Methylbut-2-enoyl-CoA. (S)-2-Methylbutanoyl-CoA + Acceptor <=> 2-Methylbut-2-enoyl-CoA + Reduced acceptor (R03172, EC 1.3.8.7). Catalysed by acyl-CoA dehydrogenase: HB780_00910, HB780_06665, HB780_24925.
* 2-Methylbut-2-enoyl-CoA => (2S,3S)-3-Hydroxy-2-methylbutanoyl-CoA. (2S,3S)-3-Hydroxy-2-methylbutanoyl-CoA <=> 2-Methylbut-2-enoyl-CoA + H2O (R04204, EC 4.2.1.17). Catalysed by enoyl-CoA hydratase: HB780_27945; 3-hydroxyacyl-CoA dehydrogenase / enoyl-CoA hydratase / 3-hydroxybutyryl-CoA epimerase: HB780_28760.
* (2S,3S)-3-Hydroxy-2-methylbutanoyl-CoA <=> 2-Methylacetoacetyl-CoA. (2S,3S)-3-Hydroxy-2-methylbutanoyl-CoA + NAD+ <=> 2-Methylacetoacetyl-CoA + NADH + H+ (R04203, EC 1.1.1.35). Catalysed by 3-hydroxyacyl-CoA dehydrogenase / enoyl-CoA hydratase / 3-hydroxybutyryl-CoA epimerase: HB780_28760.
* Acetyl-CoA <=> Acetoacetyl-CoA. 2 Acetyl-CoA <=> CoA + Acetoacetyl-CoA (R00238, EC 2.3.1.9). Catalysed by acetyl-CoA C-acetyltransferase: HB780_24635, HB780_28755.
* 2-Methylpropanoyl-CoA => 2-Methylprop-2-enoyl-CoA. 2-Methylpropanoyl-CoA + Acceptor <=> 2-Methylprop-2-enoyl-CoA + Reduced acceptor (R02661, EC 1.3.8.7). Catalysed by acyl-CoA dehydrogenase: HB780_00910, HB780_06665, HB780_24925.
* 2-Methylprop-2-enoyl-CoA => (S)-3-Hydroxyisobutyryl-CoA. 2-Methylprop-2-enoyl-CoA + H2O <=> (S)-3-Hydroxyisobutyryl-CoA (R04224, EC 4.2.1.17). Catalysed by enoyl-CoA hydratase: HB780_27945; 3-hydroxyacyl-CoA dehydrogenase / enoyl-CoA hydratase / 3-hydroxybutyryl-CoA epimerase: HB780_28760.
* (S)-3-Hydroxyisobutyrate <=> (S)-Methylmalonate semialdehyde. (S)-3-Hydroxyisobutyrate + NAD+ <=> (S)-Methylmalonate semialdehyde + NADH + H+ (R05066, EC 1.1.1.31). Catalysed by 3-hydroxyisobutyrate dehydrogenase: mmsB (HB780_28830).
* (S)-Methylmalonate semialdehyde => Methylmalonate. (S)-Methylmalonate semialdehyde + NAD+ + H2O <=> Methylmalonate + NADH + H+ (R03869, EC 1.2.1.3). Catalysed by aldehyde dehydrogenase (NAD+): HB780_07030, HB780_24360.
* Methylmalonate => (R)-Methylmalonyl-CoA. Methylmalonate + CoA + ATP <=> (R)-Methylmalonyl-CoA + AMP + Diphosphate (R03383, EC 6.2.1.-). Catalysed by malonyl-CoA/methylmalonyl-CoA synthetase: HB780_08235.
* 3-Methylcrotonyl-CoA <=> 3-Hydroxyisovaleryl-CoA. 3-Hydroxyisovaleryl-CoA <=> 3-Methylcrotonyl-CoA + H2O (R04137, EC 4.2.1.17). Catalysed by enoyl-CoA hydratase: HB780_27945; 3-hydroxyacyl-CoA dehydrogenase / enoyl-CoA hydratase / 3-hydroxybutyryl-CoA epimerase: HB780_28760.
* Acetoacetate => Acetoacetyl-CoA. ATP + Acetoacetate + CoA <=> AMP + Diphosphate + Acetoacetyl-CoA (R01357, EC 6.2.1.16). Catalysed by acetoacetyl-CoA synthetase: HB780_29305.
* L-Valine <=> 3-Methyl-2-oxobutanoic acid. L-Valine + 2-Oxoglutarate <=> 3-Methyl-2-oxobutanoic acid + L-Glutamate (R01214, EC 2.6.1.42). Catalysed by branched-chain amino acid aminotransferase: HB780_04425, HB780_30910.
* 2-Methyl-3-oxopropanoate => Propanoyl-CoA. 2-Methyl-3-oxopropanoate + CoA + NAD+ <=> Propanoyl-CoA + CO2 + NADH + H+ (R00922, EC 1.2.1.27). Catalysed by malonate-semialdehyde dehydrogenase (acetylating) / methylmalonate-semialdehyde dehydrogenase: HB780_29350.
* L-Isoleucine <=> (S)-3-Methyl-2-oxopentanoic acid. L-Isoleucine + 2-Oxoglutarate <=> (S)-3-Methyl-2-oxopentanoic acid + L-Glutamate (R02199, EC 2.6.1.42). Catalysed by branched-chain amino acid aminotransferase: HB780_04425, HB780_30910.
* L-3-Aminoisobutanoate <=> (S)-Methylmalonate semialdehyde. L-Alanine + (S)-Methylmalonate semialdehyde <=> Pyruvate + L-3-Aminoisobutanoate (R04187, EC 2.6.1.18). Catalysed by beta-alanine--pyruvate transaminase: HB780_09505, HB780_19420.
* L-3-Aminoisobutanoate <=> (S)-Methylmalonate semialdehyde. L-3-Aminoisobutanoate + 2-Oxoglutarate <=> (S)-Methylmalonate semialdehyde + L-Glutamate (R04188, EC 2.6.1.22). Catalysed by 4-aminobutyrate aminotransferase / (S)-3-amino-2-methylpropionate transaminase / 5-aminovalerate transaminase: HB780_24410.

Modules complete in this genome
* Propanoyl-CoA metabolism, propanoyl-CoA => succinyl-CoA (M00741)
